Gut microbiome atlas model msp_0576, a genome-scale metabolic model of unclassified Roseburia (metagenomic species pangenome msp_0576): subsystems with one or two reactions
The model file names no subsystems; reactions are grouped by the subsystem or pathway that their identifiers have in BiGG, VMH, KEGG or MetaCyc, so a group may be only a fragment of its pathway.

(aminomethyl)phosphonate degradation
1. Pyrophosphate phosphohydrolase (rxn00001), EC 3.6.1.1
   H2O + PPi => 2 Phosphate + 2 H+  (cytosol)

pyruvate fermentation to acetate and lactate I
1. pyruvate:NAD+ 2-oxidoreductase (CoA-acetylating) (rxn00154), EC 1.2.4.1, 1.8.1.4, 2.3.1.12, 1.2.1.51
   NAD + CoA + Pyruvate => NADH + CO2 + Acetyl-CoA  (cytosol)

superoxide radicals degradation
1. Superoxide:superoxide oxidoreductase (rxn00206), EC 1.15.1.1
   2 O2- => O2 + H2O2  (cytosol)

glucose and glucose-1-phosphate degradation
1. D-Glucose-1-phosphate phosphohydrolase (rxn00221), EC 3.1.3.10
   H2O + Glucose-1-phosphate => Phosphate + D-Glucose + H+  (cytosol)

Carbon fixation pathways in prokaryotes
1. (3S)-Citryl-CoA oxaloacetate-lyase (rxn00259), EC 4.1.3.34
   Acetyl-CoA + Oxaloacetate => (3S)-Citryl-CoA  (cytosol)

Synthesis and degradation of ketone bodies
1. (S)-3-Hydroxy-3-methylglutaryl-CoA acetoacetate-lyase (rxn00991), EC 4.1.3.4
   HMG-CoA <=> Acetyl-CoA + Acetoacetate  (cytosol)
2. Succinyl-CoA:3-oxo-acid CoA-transferase (rxn00290), EC 2.8.3.5
   Succinyl-CoA + Acetoacetate <=> Succinate + Acetoacetyl-CoA  (cytosol)

superpathway of chorismate metabolism
1. GTP 7,8-8,9-dihydrolase (rxn00299), EC 3.5.4.16
   H2O + GTP => Formate + H+ + 7,8-Dihydroneopterin 3'-triphosphate  (cytosol)

Lysine degradation
1. L-Lysine carboxy-lyase (rxn00322), EC 4.1.1.18
   L-Lysine + H+ => CO2 + Cadaverine  (cytosol)
2. 5,10-Methylenetetrahydrofolate:glycine hydroxymethyltransferase (rxn02351), EC 2.1.2.1, 4.1.2.-
   Glycine + 4-Trimethylammoniobutanal <=> 3-Hydroxy-N6,N6,N6-trimethyl-L-lysine  (cytosol)

S-methyl-5-thio-alpha-D-ribose 1-phosphate degradation II
1. O-Acetyl-L-homoserine acetate-lyase (adding methanethiol) (rxn00453), EC 2.5.1.49, 4.2.99.10
   MTTL + O-Acetyl-L-homoserine => Acetate + L-Methionine + H+  (cytosol)

guaiacol biosynthesis
1. S-Adenosyl-L-methionine:catechol O-methyltransferase (rxn00596), EC 2.1.1.6
   S-Adenosyl-L-methionine + Catechol => S-Adenosyl-homocysteine + H+ + Guaiacol  (cytosol)

sorbitol biosynthesis II
1. D-Glucose:D-fructose oxidoreductase (rxn00633), EC 1.1.99.28
   D-Glucose + D-Fructose => Gluconolactone + Sorbitol  (cytosol)

Carbon fixation in photosynthetic organisms
1. D-Fructose 6-phosphate:D-glyceraldehyde-3-phosphate glycolaldehyde (rxn00785), EC 2.2.1.1
   D-fructose-6-phosphate + Glyceraldehyde3-phosphate <=> D-Xylulose5-phosphate + D-Erythrose4-phosphate  (cytosol)
2. Sedoheptulose 1,7-bisphosphate D-glyceraldehyde-3-phosphate-lyase (rxn01334), EC 4.1.2.13
   Sedoheptulose 1,7-bisphosphate <=> Glycerone-phosphate + D-Erythrose4-phosphate  (cytosol)

Biotin metabolism
1. Biotin:CoA ligase (AMP-forming) (rxn00792), EC 6.2.1.11, 6.3.4.9, 6.3.4.10, 6.3.4.11, 6.3.4.15
   PPi + Biotinyl-5-AMP => ATP + H+ + BIOT  (cytosol)
2. Biotinyl-5'-AMP:apo-[carboxylase] ligase (AMP-forming) (rxn06864), EC 6.3.4.9, 6.3.4.10, 6.3.4.11, 6.3.4.15
   Biotinyl-5-AMP + Apo-[carboxylase] => AMP + Holo-[carboxylase]  (cytosol)

Fatty acid elongation
1. Acetyl-CoA:acetyl-CoA C-acetyltransferase (rxn00874), EC 2.3.1.9, 2.3.1.16
   CoA + 3-Oxohexanoyl-CoA => Acetyl-CoA + Butyryl-CoA  (cytosol)

succinoglycan biosynthesis
1. UDP galactose:undecaprenyl-phosphate galactose phosphotransferase (rxn01119), EC 2.7.8.6
   UDP-galactose + Undecaprenylphosphate <=> UMP + alpha-D-Galactosyl-diphosphoundecaprenol  (cytosol)

L-idonate degradation
1. D-Gluconate:NAD+ 5-oxidoreductase (rxn01276), EC 1.1.1.69
   NADH + H+ + 5-Dehydrogluconate => NAD + GLCN  (cytosol)
2. D-Gluconate:NADP+ 5-oxidoreductase (rxn01278), EC 1.1.1.69
   NADPH + H+ + 5-Dehydrogluconate => NADP + GLCN  (cytosol)

sedoheptulose bisphosphate bypass
1. ATP:Sedoheptulose 7-phosphate 1-phosphotransferase (rxn01343), EC 2.7.1.11
   ATP + Sedoheptulose7-phosphate => ADP + Sedoheptulose 1,7-bisphosphate  (cytosol)

L-lysine biosynthesis I
1. L-Aspartate-4-semialdehyde hydro-lyase (adding pyruvate and (rxn01644), EC 4.2.1.52
   Pyruvate + L-Aspartate4-semialdehyde => 2 H2O + H+ + Dihydrodipicolinate  (cytosol)

C5-Branched dibasic acid metabolism
1. Succinyl-CoA:citramalate CoA-transferase (rxn01734), EC 2.8.3.7
   Succinyl-CoA + Itaconate <=> Succinate + Itaconyl-CoA  (cytosol)

Cyanoamino acid metabolism
1. amygdalin beta-glucosidase (rxn02139), EC 3.2.1.117
   H2O + (R)-Amygdalin => D-Glucose + (R)-Prunasin  (cytosol)
2. (R)-Prunasin beta-D-glucohydrolase (rxn01860), EC 3.2.1.118
   H2O + (R)-Prunasin => D-Glucose + Mandelonitrile  (cytosol)

glycocholate metabolism (bacteria)
1. 3alpha,7alpha,12alpha-Trihydroxy-5beta-cholanate:NAD+ (rxn02012), EC 1.1.1.159
   NADH + H+ + 3alpha,12alpha-Dihydroxy-7-oxo-5beta-cholanate => NAD + Cholate  (cytosol)

methylglyoxal degradation VI
1. (R)-Propane-1,2-diol:NAD+ oxidoreductase (rxn02209), EC 1.1.1.77
   NADH + H+ + D-Lactaldehyde => NAD + (R)-1,2-Propanediol  (cytosol)

gallate degradation II
1. Gallate:oxygen 3,4-oxidoreductase (decyclizing) (rxn02532), EC 1.13.11.3
   O2 + Gallate => H2O + H+ + 2-Pyrone-4,6-dicarboxylate  (cytosol)

superpathway of seleno-compound metabolism
1. O3-Acetyl-L-serine acetate-lyase (adding hydrogen sulfide) (rxn02571), EC 2.5.1.47
   O-Acetyl-L-serine + Selenide <=> Acetate + H+ + Selenocysteine  (cytosol)

Caprolactam degradation
1. epsilon-Caprolactone lactonohydrolase (rxn02663), EC 3.1.1.17
   H2O + 2-Oxepanone => H+ + 6-Hydroxyhexanoate  (cytosol)

D-Arginine and D-ornithine metabolism
1. D-threo-2,4-diaminopentanoate:NADP+ oxidoreductase(phosphorylating) (rxn02931), EC 1.2.1.12, 1.4.1.12
   H2O + NADP + 2,4-Diaminopentanoate <=> NADPH + NH3 + H+ + 2-Amino-4-oxopentanoate  (cytosol)

enterobacterial common antigen biosynthesis
1. dTDP-4-amino-4,6-dideoxy-D-galactose:2-oxoglutarate aminotransferase (rxn03066), EC 2.6.1.59, 2.6.1.33
   2-Oxoglutarate + dTDP-4-amino-4,6-dideoxy-D-galactose => L-Glutamate + dTDP-4-oxo-6-deoxy-D-glucose  (cytosol)
2. UDP-N-acetylglucosamine:undecaprenylphosphate N-acetylglucosamine -1-phosphate transferase (rxn08040), EC 2.7.8.33
   UDP-N-acetylglucosamine + Undecaprenylphosphate <=> UMP + Undecaprenyl diphospho N-acetyl-glucosamine  (cytosol)

lactose degradation II
1. 3-Ketolactose galactohydrolase (rxn03273), EC 3.2.1.23
   H2O + 3-Ketolactose => beta-D-Glucose + 3-Keto-beta-D-galactose  (cytosol)

Penicillin and cephalosporin biosynthesis
1. L-2-aminohexanedioate:L-cysteine:L-valine ligase (AMP-forming, (rxn03326), EC 6.3.2.26
   H2O + 3 ATP + L-Cysteine + L-Valine + L-2-Aminoadipate => 3 PPi + 3 AMP + ACV  (cytosol)
2. Penicillin hydrolase (rxn07099), EC 3.5.2.6
   H2O + Penam => H+ + Penicilloic acid  (cytosol)

Phenylpropanoid biosynthesis
1. beta-D-Glucosyl-2-coumarinate glucohydrolase (rxn03402), EC 3.2.1.21
   H2O + beta-D-Glucosyl-2-coumarinate => D-Glucose + 2-Coumarinate  (cytosol)
2. S-adenosyl-L-methionine:caffeoyl-CoA 3-O-methyltransferase (rxn04432), EC 2.1.1.104
   S-Adenosyl-L-methionine + 5-Hydroxyferuloyl-CoA <=> S-Adenosyl-homocysteine + H+ + Sinapoyl-CoA  (cytosol)

Aminobenzoate degradation
1. NADPH:p-benzoquinone oxidoreductase (rxn03558), EC 1.6.5.6, 1.6.5.2
   NADPH + H+ + Chinone => NADP + Quinol  (cytosol)

Styrene degradation
1. 2-Hydroxy-6-oxoocta-2,4,7-trienoate formylhydrolase (rxn03663), EC 3.7.1.9
   H2O + 2-Hydroxy-6-oxoocta-2,4,7-trienoate => H+ + Acrylate + Oxopent-4-enoate  (cytosol)
2. rxn03798, EC 2.8.3.1
   Acetate + Lactoyl-CoA <=> Acetyl-CoA + L-Lactate  (cytosol)

acetyl-CoA fermentation to butanoate II
1. (S)-3-Hydroxybutanoyl-CoA:NADP+ oxidoreductase (rxn03861), EC 1.1.1.157
   NADPH + H+ + Acetoacetyl-CoA => NADP + 3-Hydroxybutanoyl-CoA  (cytosol)

Butirosin and neomycin biosynthesis
1. FMNH2:NAD+ oxidoreductase (rxn03974), EC 1.5.1.29
   NADH + FMN + H+ => NAD + FMNH2  (cytosol)
2. FMNH2:NADP+ oxidoreductase (rxn03975), EC 1.5.1.29
   NADPH + FMN + H+ => NADP + FMNH2  (cytosol)

Xylene degradation
1. 2-Hydroxy-5-methyl-cis,cis-muconic-semialdehyde formylhydrolase (rxn04096), EC 3.7.1.9
   H2O + 2-Hydroxy-5-methyl-cis,cis-muconic semialdehyde => Formate + H+ + 2-Hydroxy-cis-hex-2,4-dienoate  (cytosol)

Biosynthesis of ansamycins
1. sedoheptulose-7-phosphate:D-glyceraldehyde-3-phosphate (rxn04443), EC 2.2.1.1
   ribose-5-phosphate + Aminofructose 6-phosphate => Sedoheptulose7-phosphate + Iminoerythrose 4-phosphate  (cytosol)

Biosynthesis of vancomycin group antibiotics
1. rxn04475, EC 2.6.1.103
   L-Tyrosine + 4-Hydroxybenzoylformate <=> p-hydroxyphenylpyruvate + L-4-Hydroxyphenylglycine  (cytosol)
2. rxn04483
   Pyridoxamine phosphate + 3,5-Dihydroxyphenylglyoxylate <=> Pyridoxal phosphate + 3,5-Dihydroxy-phenylglycine  (cytosol)

Naphthalene degradation
1. alcohol:NAD+ oxidoreductase (rxn04726), EC 1.1.1.1
   NADH + H+ + 1-Naphthaldehyde => NAD + 1-Naphthalenemethanol  (cytosol)
2. alcohol:NAD+ oxidoreductase (rxn04736), EC 1.1.1.1
   NADH + H+ + 2-Naphthaldehyde => NAD + (2-Naphthyl)methanol  (cytosol)

Metabolism of xenobiotics by cytochrome P450
1. 1,2-Dihydronaphthalene-1,2-diol dehydrogenase (rxn04822), EC 1.3.1.20
   NADP + 1,2-Dihydronaphthalene-1,2-diol => NADPH + H+ + 1,2-Naphthalenediol  (cytosol)

long-chain fatty acid activation
1. fatty-acid--CoA ligase (tetradecanoate) (rxn05736), EC 6.2.1.3
   ATP + CoA + H+ + Myristic acid => PPi + AMP + Myristoyl-CoA  (cytosol)

N-Glycan biosynthesis
1. GDPmannose:dolichyl-phosphate O-beta-D-mannosyltransferase (rxn05918), EC 2.4.1.83
   GDP-mannose + Dolichyl phosphate <=> GDP + Dolichyl phosphate D-mannose  (cytosol)

S-adenosyl-L-methionine cycle I
1. S-(5-deoxy-D-ribos-5-yl)-L-homocysteine homocysteine-lyase (rxn05958), EC 4.4.1.21
   S-Ribosylhomocysteine => Homocysteine + 4-5-dihydroxy-2-3-pentanedione  (cytosol)

Ether lipid metabolism
1. Acetyl-CoA:1-alkyl-sn-glycero-3-phosphate 2-O-acetyltransferase (rxn06664), EC 2.3.1.51
   Acyl-CoA + 1-Alkyl-sn-glycero-3-phosphate => CoA + 2-Acyl-1-alkyl-sn-glycero-3-phosphate  (cytosol)

Glycosphingolipid biosynthesis - ganglio series
1. N-Acetyl-D-galactosaminyl-(N-acetylneuraminyl)-D-galactosyl-D- (rxn06737), EC 3.2.1.52
   H2O + GM2 => N-Acetyl-D-chondrosamine + GM3  (cytosol)

Steroid biosynthesis
1. rxn07325, EC 1.1.1.170
   NADP + 4alpha-Methylzymosterol-4-carboxylate <=> NADPH + CO2 + 3-Keto-4-methylzymosterol  (cytosol)

UREA CYCLE
1. rxn07456, EC 6.3.5.5
   2 ATP + NH3 + H2CO3 => 2 ADP + Phosphate + H+ + Carbamoylphosphate  (cytosol)

vancomycin resistance I
1. D-Ala-D-Ala dipeptidase (rxn07466), EC 3.4.13.22, 3.4.17.14
   H2O + Ala-Ala <=> 2 D-Alanine  (cytosol)

Ascorbate and aldarate metabolism
1. rxn07489, EC 3.1.3.-
   H2O + L-Galactose 1-phosphate => Phosphate + H+ + L-Galactose  (cytosol)

Biosynthesis of unsaturated fatty acids
1. rxn07573, EC 1.1.1.-
   NADPH + H+ + 3-Oxostearoyl-CoA => NADP + 3-Hydroxystearoyl-CoA  (cytosol)

superpathway of cytosolic glycolysis (plants), pyruvate dehydrogenase and TCA cycle
1. 2-Oxogluterate dehydrogenase (rxn08094), EC 1.2.4.2, 1.8.1.4, 2.3.1.61
   NAD + CoA + 2-Oxoglutarate => NADH + CO2 + Succinyl-CoA  (cytosol)

superpathway of branched chain amino acid biosynthesis
1. ketol-acid reductoisomerase (2-Acetolactate) (rxn08764), EC 1.1.1.86
   NADPH + H+ + 2-Aceto-2-hydroxybutanoate => NADP + 2,3-Dihydroxy-3-methylvalerate  (cytosol)

spermine and spermidine degradation I
1. Spermidine acetyltransferase (rxn09264), EC 2.3.1.57
   Acetyl-CoA + Spermidine => CoA + H+ + N1-Acetylspermidine  (cytosol)

superpathway of phospholipid biosynthesis I (bacteria)
1. stearoyl-glycerol-3-phosphate O-acyltransferase (rxn10204), EC 2.3.1.15
   Glycerol-3-phosphate + strcoa => CoA + 1-octadecanoyl-sn-glycerol 3-phosphate  (cytosol)

Flavone and flavonol biosynthesis
1. beta-D-glucuronoside glucuronosohydrolase (rxn11513), EC 3.2.1.31
   H2O + Luteolin 7-O-[beta-D-glucuronosyl-(1->2)-beta-D-glucuronide]-4'-O-beta-D- glucuronide => Glucuronate + Luteolin 7-O-beta-D-diglucuronide  (cytosol)

sulfide oxidation III (persulfide dioxygenase)
1. S-sulfanylglutathione:oxygen oxidoreductase (rxn14050), EC 1.13.11.18
   H2O + O2 + S-Sulfanylglutathione => GSH + Sulfite  (cytosol)

ketogluconate metabolism
1. 2-dehydro-L-idonate:NADP+ 5-oxidoreductase (rxn14063), EC 1.1.1.274
   NADP + L-Sorbosonate <=> NADPH + H+ + 2,5-diketo-D-gluconate  (cytosol)

Limonene and pinene degradation
1. 4-isopropenyl-7-methyloxepan-2-one lactonohydrolase (rxn14136), EC 3.1.1.83
   H2O + (4S,7R)-4-Isopropenyl-7-methyl-2-oxo-oxepanone => (3S)-6-Hydroxy-3-isopropenyl-heptanoate  (cytosol)

ATP biosynthesis
1. ATP synthase (four protons for one ATP) (periplasm) (rxn08173), EC 3.6.3.14, 7.1.2.2
   ADP [cytosol] + Phosphate [cytosol] + 4 H+ [extracellularC] => H2O [cytosol] + ATP [cytosol] + 3 H+ [cytosol]

L-leucine degradation I
1. 4-Methyl-2-oxopentanoate:NAD+ oxidoreductase (rxn01207_1), EC 1.2.1.25
   ADP + Phosphate + Isovaleryl-CoA => ATP + CoA + Isovaleric acid  (cytosol)